EMBL GEMs Rhodovibrio salinarum DSM 9154: genome-scale metabolic model of Rhodovibrio salinarum DSM 9154
Built automatically with CarveMe from the RefSeq genome (Machado et al. 2018, PMID 30192979).

The model has 1625 reactions, 1198 metabolites and 853 genes. Metabolites by compartment: cytosol 840, periplasm 192, extracellular space 166.
The model file names no subsystems; reactions are grouped by the subsystem or pathway that their identifiers have in BiGG, VMH, KEGG or MetaCyc, so a group may be only a fragment of its pathway.

Subsystems (reactions, genes):
- Exchange and demand reactions: 168, 0
- Cofactor and Prosthetic Group Biosynthesis: 127, 110
- Transport, Inner Membrane: 121, 86
- Cell Envelope Biosynthesis: 111, 42
- Glycerophospholipid metabolism: 110, 17
- Alternate Carbon Metabolism: 88, 67
- Transport, Outer Membrane Porin: 83, 2
- Transport: 61, 81
- Nucleotide Salvage Pathway: 61, 42
- Membrane Lipid Metabolism: 51, 25
- Arginine and proline metabolism: 37, 31
- Lipopolysaccharide Biosynthesis / Recycling: 31, 23
- Inorganic Ion Transport and Metabolism: 31, 29
- Murein Recycling: 27, 20
- Oxidative Phosphorylation: 24, 24
- Valine, leucine, and isoleucine metabolism: 21, 22
- Transport, Outer Membrane: 20, 6
- Purine and Pyrimidine Biosynthesis: 20, 21
- Tyrosine, Tryptophan, and Phenylalanine Metabolism: 20, 26
- Glycolysis / Gluconeogenesis: 19, 22
- Transport, extracellular: 18, 14
- Lysine metabolism: 16, 9
- PHAs Metabolism: 16, 2
- Histidine metabolism: 15, 18
- Methionine Metabolism: 14, 20
- Threonine and Lysine Metabolism: 13, 19
- Folate Metabolism: 13, 11
- Pentose phosphate pathway: 13, 10
- Reactions with no subsystem: 12, 9
- Cysteine Metabolism: 11, 22
- Membrane Metabolism: 11, 1
- Murein Biosynthesis: 11, 7
- Citric Acid Cycle: 10, 11
- Glycine and Serine Metabolism: 9, 12
- Pyruvate metabolism: 8, 10
- Nitrogen metabolism: 8, 12
- 4 hydroxyphenylacetate catabolism: 7, 5
- Aromatic Compounds Degradation, B Ketoadipate pathway: 6, 6
- Vitamins and Cofactor Biosynthesis: 6, 4
- Amino acids and related molecules: 6, 5
- Carbohydrates and related molecules: 6, 3
- Energy Metabolism: 6, 4
- Fatty acid activation: 6, 5
- Lipids: 5, 2
- Fatty Acid Metabolism: 5, 0
- Anaplerotic Reactions: 5, 7
- Alanine and Aspartate Metabolism: 4, 9
- Sulfur metabolism: 4, 4
- Methylglyoxal Metabolism: 4, 5
- Valine, leucine and isoleucine degradation: 4, 2
- Glycolysis: 3, 4
- Aromatic Acid Breakdown: 3, 4
- Fatty Acid Degradation: 3, 6
- Butanoate metabolism: 3, 2
- Lysine biosynthesis: 3, 2
- Nucleotide Metabolism: 3, 3
- TCA cycle: 3, 5
- Glycerolipid metabolism: 3, 5
- Glycine, serine and threonine metabolism: 3, 3
- Putative Transporters: 3, 1
- Membrane bioenergetics: 3, 1
- Pyrimidine catabolism: 3, 2
- Fructose and mannose metabolism: 3, 2
- Glutamate metabolism: 3, 6
- Glutathione metabolism: 3, 4
- Glycine, serine, alanine, and threonine metabolism: 3, 3
- Tyrosine metabolism: 2, 1
- Propanoate metabolism: 2, 4
- Nucleotides: 2, 3
- Thiamine metabolism: 2, 1
- Amino Acid Metabolism: 2, 2
- Aromatic Compound degradation: 2, 0
- Alternate Carbon and Nitrogen source, Amines and Polyamines Metabolism: 2, 3
- Other Amino Acid Metabolism: 2, 5
- cyanophycin metabolism: 2, 2
- Riboflavin metabolism: 2, 2
- Phosphate and sulfur: 2, 1
- Central Metabolism: 2, 2
- Glyoxylate and dicarboxylate metabolism: 2, 5
- Glyoxylate Metabolism: 2, 2
- Channel-type facilitator: 2, 7
- Biomass and maintenance functions: 2, 2
- Respiration: 2, 2
- Pentose and glucuronate interconversions: 2, 1
- Benzoate degradation: 1, 1
- Urea cycle and metabolism of amino groups: 1, 1
- Aminosugars metabolism: 1, 0
- Carbohydrate Metabolism: 1, 0
- Purine metabolism (De novo): 1, 2
- Stickland Reaction: 1, 1
- Redox Metabolism: 1, 3
- Purine metabolism: 1, 2
- beta-Alanine metabolism: 1, 0
- Wood Ljungadhl Pathway: 1, 1
- One carbon pool by folate: 1, 1
- Terpenoid backbone biosynthesis: 1, 1
- Anaplerotic Pathway: 1, 0
- Polyprenyl Metabolism: 1, 1
- Inositol phosphate metabolism: 1, 1
- 1 2 Propanediol Catabolism: 1, 1
- Inositol Metabolism: 1, 1
- Starch and sucrose metabolism: 1, 0
- NAD Metabolism: 1, 1
- Nicotinate and nicotinamide metabolism: 1, 0
- Other: 1, 0
- Nucleotides and nucleic acids: 1, 3
- Calvin cycle/Pentose phosphate pathway: 1, 0
- Vitamin B6 metabolism: 1, 2
- Alternate Carbon source: 1, 0
- Carbon fixation: 1, 2
- Secondary transporters: 1, 0
- Cofactor Metabolism: 1, 0
- Alanine, aspartate and glutamate metabolism: 1, 1
- Oxidoreduction of electron transfer metabolites: 1, 1
- SUCC transport: 1, 1
- Cofactor and Prosthetic Group Metabolism: 1, 2
- ATP-driven transport: 1, 5
- Tryptophan metabolism: 1, 4
- Aminosugar metabolism: 1, 1
- UREA CYCLE: 1, 7
- Transport, ABC system: 1, 5
- Pyrimidine metabolism: 1, 0

Biomass reaction Biomass reaction: 0.000215957 10-Formyltetrahydrofolate + 0.497466 L-Alanine + 0.000215957 S-Adenosyl-L-methionine + 0.286451 L-Arginine + 0.233442 L-Asparagine + 0.233442 L-Aspartate + 52.4155 ATP + 0.00504062 Calcium + 0.00504062 Chloride + 0.000557809 Coenzyme A + 9.68419e-05 Co2+ + 0.129292 CTP + 0.000686609 Cu2+ + 0.0886878 L-Cysteine + 0.0253397 DATP + 0.0261638 DCTP + 0.0261638 DGTP + 0.0253397 DTTP + 0.000215957 Flavin adenine dinucleotide oxidized + 0.00650293 Fe2+ + 0.00756142 Fe3+ + 0.254849 L-Glutamine + 0.254849 L-Glutamate + 0.59329 Glycine + 0.208303 GTP + 47.0666 H2O + 0.0917461 L-Histidine + 0.281354 L-Isoleucine + 0.189029 Potassium + 0.436303 L-Leucine + 0.332324 L-Lysine + 0.148832 L-Methionine + 0.00840103 Magnesium + 0.000215957 5,10-Methylenetetrahydrofolate + 0.000669178 Mn2+ + 9.68419e-05 Menaquinol 8 + 0.00177318 Nicotinamide adenine dinucleotide + 0.000432883 Nicotinamide adenine dinucleotide phosphate + 0.179414 L-Phenylalanine + 0.214074 L-Proline + 0.000215957 Pyridoxal 5'-phosphate + 0.000215957 Riboflavin + 0.208977 L-Serine + 0.004201 Sulfate + 0.000215957 5,6,7,8-Tetrahydrofolate + 0.000215957 Thiamine diphosphate + 0.245675 L-Threonine + 0.0550478 L-Tryptophan + 0.133541 L-Tyrosine + 0.0968419 Undecaprenyl-diphospho-N-acetylmuramoyl-(N-acetylglucosamine)-L-ala-D-glu-meso-2,6-diaminopimeloyl-D-ala-D-ala + 0.139553 UTP + 0.409798 L-Valine + 0.000330231 Zinc => 52.2462 ADP + 52.2462 H+ + 52.242 Phosphate + 0.749462 Diphosphate